Organism: Dichanthelium oligosanthes. Proteins placed by automatic annotation (unreviewed entries).

Sub-pathway: L-valine from pyruvate
Step 2 of 4: ketol-acid reductoisomerase (NADP(+)) (EC 1.1.1.86); ketol-acid reductoisomerase [NAD(P)(+)] (EC 1.1.1.383). Genes: BAE44_0005093 (A0A1E5W936)
  (2R)-2,3-dihydroxy-3-methylbutanoate + NADP(+) = (2S)-2-acetolactate + NADPH + H(+) [RHEA:22068]
  (2R,3R)-2,3-dihydroxy-3-methylpentanoate + NADP(+) = (S)-2-ethyl-2-hydroxy-3-oxobutanoate + NADPH + H(+) [RHEA:13493]

Not placed at a step:
Other members. Genes: BAE44_0016437 (A0A1E5VBL6), BAE44_0007039 (A0A1E5W3J1)

Pathway: L-valine biosynthesis (amino-acid biosynthesis) in Dichanthelium oligosanthes.
